Protein lipoylation via exogenous pathway in Chanos chanos

Class: Protein modification. Proteins placed by automatic annotation (unreviewed entries).

Sub-pathway: protein N(6)-(lipoyl)lysine from lipoate
Step 2 of 2: lipoyl amidotransferase (EC 2.3.1.200). Genes: lipt1 (A0A6J2VXL6)
  N(6)-[(R)-lipoyl]-L-lysyl-[glycine-cleavage complex H protein] + L-lysyl-[lipoyl-carrier protein] = L-lysyl-[glycine-cleavage complex H protein] + N(6)-[(R)-lipoyl]-L-lysyl-[lipoyl-carrier protein] [RHEA:16413]
  (R)-lipoyl-5'-AMP + L-lysyl-[lipoyl-carrier protein] = N(6)-[(R)-lipoyl]-L-lysyl-[lipoyl-carrier protein] + AMP + 2 H(+) [RHEA:20473]
